A KEGG organism pathway
Organism: Micrococcus luteus (Prokaryotes > Bacteria > Actinomycetota > Micrococcus)
The steps and any description are KEGG's general ones. This genome's genes are matched to them by orthology.

## Reactions
* 7-Methyl-3-oxo-6-octenoyl-CoA => 5-Methylhex-4-enoyl-CoA. 7-Methyl-3-oxo-6-octenoyl-CoA + CoA <=> 5-Methylhex-4-enoyl-CoA + Acetyl-CoA (R08091, EC 2.3.1.16). Catalysed by acetyl-CoA acyltransferase: Mlut_19540.
* (2E)-5-Methylhexa-2,4-dienoyl-CoA => 3-Hydroxy-5-methylhex-4-enoyl-CoA. (2E)-5-Methylhexa-2,4-dienoyl-CoA + H2O <=> 3-Hydroxy-5-methylhex-4-enoyl-CoA (R08093, EC 4.2.1.17). Catalysed by enoyl-CoA hydratase: Mlut_02840.
* 5-Methyl-3-oxo-4-hexenoyl-CoA => 3-Methylcrotonyl-CoA. 5-Methyl-3-oxo-4-hexenoyl-CoA + CoA <=> 3-Methylcrotonyl-CoA + Acetyl-CoA (R08095, EC 2.3.1.16). Catalysed by acetyl-CoA acyltransferase: Mlut_19540.
* cis-2-Methyl-5-isopropylhexa-2,5-dienoyl-CoA => 3-Hydroxy-2,6-dimethyl-5-methylene-heptanoyl-CoA. cis-2-Methyl-5-isopropylhexa-2,5-dienoyl-CoA + H2O <=> 3-Hydroxy-2,6-dimethyl-5-methylene-heptanoyl-CoA (R06411, EC 4.2.1.17). Catalysed by enoyl-CoA hydratase: Mlut_02840.
* trans-2-Methyl-5-isopropylhexa-2,5-dienoyl-CoA => 3-Hydroxy-2,6-dimethyl-5-methylene-heptanoyl-CoA. trans-2-Methyl-5-isopropylhexa-2,5-dienoyl-CoA + H2O <=> 3-Hydroxy-2,6-dimethyl-5-methylene-heptanoyl-CoA (R06412, EC 4.2.1.17). Catalysed by enoyl-CoA hydratase: Mlut_02840.

Name of this pathway: Pinene, camphor and geraniol degradation - Micrococcus luteus
KEGG pathway mlu00907
Class: Metabolism > Metabolism of terpenoids and polyketides
